Protein sumoylation in Momordica charantia

Class: Protein modification. Proteins placed by automatic annotation (unreviewed entries).

Other members. Genes: LOC111010470 (A0A6J1CCS6), LOC111015417 (A0A6J1CXR0), LOC111024538 (A0A6J1DXZ0)
